# beta-Alanine metabolism - Piscinibacter gummiphilus
KEGG pathway rgu00410
Organism: Piscinibacter gummiphilus (Prokaryotes > Bacteria > Betaproteobacteria > Piscinibacter)
The steps and any description are KEGG's general ones. This genome's genes are matched to them by orthology.
Class: Metabolism > Metabolism of other amino acids

Reactions
  Propenoyl-CoA <=> 3-Hydroxypropionyl-CoA. 3-Hydroxypropionyl-CoA <=> Propenoyl-CoA + H2O (R03045, EC 4.2.1.17). Catalysed by enoyl-CoA hydratase: A4W93_07295; 3-hydroxyacyl-CoA dehydrogenase / enoyl-CoA hydratase / 3-hydroxybutyryl-CoA epimerase / enoyl-CoA isomerase: fadB (A4W93_07265).
  3-Oxopropanoate => Acetyl-CoA. 3-Oxopropanoate + CoA + NAD+ <=> Acetyl-CoA + CO2 + NADH + H+ (R00705, EC 1.2.1.18, 1.2.1.27). Catalysed by malonate-semialdehyde dehydrogenase (acetylating) / methylmalonate-semialdehyde dehydrogenase: A4W93_00340, A4W93_22820.
  3-Oxopropanoate => Acetyl-CoA. 3-Oxopropanoate + CoA + NADP+ <=> Acetyl-CoA + CO2 + NADPH + H+ (R00706, EC 1.2.1.18). Catalysed by malonate-semialdehyde dehydrogenase (acetylating) / methylmalonate-semialdehyde dehydrogenase: A4W93_00340, A4W93_22820.
  3-Oxopropanoate <=> beta-Alanine. L-Alanine + 3-Oxopropanoate <=> Pyruvate + beta-Alanine (R00907, EC 2.6.1.18). Catalysed by beta-alanine--pyruvate transaminase: A4W93_11140.
  beta-Alanine => Pantothenate. ATP + (R)-Pantoate + beta-Alanine <=> AMP + Diphosphate + Pantothenate (R02473, EC 6.3.2.1). Catalysed by pantoate--beta-alanine ligase: A4W93_07775.
  L-Aspartate => beta-Alanine. L-Aspartate <=> beta-Alanine + CO2 (R00489, EC 4.1.1.11). Catalysed by aspartate 1-decarboxylase: A4W93_02085.
  3-Ureidopropionate <=> beta-Alanine. 3-Ureidopropionate + H2O <=> beta-Alanine + CO2 + Ammonia (R00905, EC 3.5.1.6). Catalysed by beta-ureidopropionase / N-carbamoyl-L-amino-acid hydrolase: A4W93_22000.
  3-Aminopropanal => beta-Alanine. 3-Aminopropanal + NAD+ + H2O <=> beta-Alanine + NADH + H+ (R00904, EC 1.2.1.3). Catalysed by aldehyde dehydrogenase (NAD+): A4W93_01495, A4W93_01725, A4W93_18540, A4W93_26880.
  4-Aminobutyraldehyde => 4-Aminobutanoate. 4-Aminobutyraldehyde + NAD+ + H2O <=> 4-Aminobutanoate + NADH + H+ (R02549, EC 1.2.1.3). Catalysed by aldehyde dehydrogenase (NAD+): A4W93_01495, A4W93_01725, A4W93_18540, A4W93_26880.
